Gut microbiome atlas model msp_0817: Lysine biosynthesis
Organism: unclassified Faecalibacterium (metagenomic species pangenome msp_0817)
13 reactions.
The model file names no subsystems; reactions are grouped by the subsystem or pathway that their identifiers have in BiGG, VMH, KEGG or MetaCyc, so a group may be only a fragment of its pathway.

1. L-2-Aminoadipate:2-oxoglutarate aminotransferase, EC 2.6.1.39
   2-Oxoglutarate + L-2-Aminoadipate <=> L-Glutamate + 2-Oxoadipate  (cytosol)

2. Acetyl-L,L-diaminopimelate aminotransferase, EC 2.6.1.-
   2-Oxoglutarate + N-acetyl-LL-2,6-diaminopimelate <=> L-Glutamate + L-2-Acetamido-6-oxopimelate  (cytosol)

3. N-Succinyl-L-2,6-diaminoheptanedioate:2-ocoglytarate, EC 2.6.1.17
   2-Oxoglutarate + N-Succinyl-L-2,6-diaminopimelate <=> L-Glutamate + N-Succinyl-L-2-amino-6-oxopimelate  (cytosol)

4. Acetyl-CoA:L-2,3,4,5-tetrahydrodipicolinate N2-acetyltransferase, EC 2.3.1.89
   H2O + Acetyl-CoA + tetrahydrodipicolinate <=> CoA + L-2-Acetamido-6-oxopimelate  (cytosol)

5. N6-Acetyl-LL-2,6-diaminoheptanedioate amidohydrolase, EC 3.5.1.47
   H2O + N-acetyl-LL-2,6-diaminopimelate => Acetate + LL-2,6-Diaminopimelate  (cytosol)

6. LL-2,6-Diaminoheptanedioate 2-epimerase, EC 5.1.1.7
   LL-2,6-Diaminopimelate <=> meso-2,6-Diaminopimelate  (cytosol)

7. meso-2,6-Diaminoheptanedioate carboxy-lyase, EC 4.1.1.20
   H+ + meso-2,6-Diaminopimelate => CO2 + L-Lysine  (cytosol)

8. N6-(L-1,3-Dicarboxypropyl)-L-lysine:NAD+ oxidoreductase, EC 1.5.1.7
   NADH + 2-Oxoglutarate + L-Lysine + H+ => H2O + NAD + Saccharopine  (cytosol)

9. UDP-N-acetylmuramoyl-L-alanyl-D-glutamate:meso-2,6-, EC 6.3.2.13
   ATP + meso-2,6-Diaminopimelate + UDP-N-acetylmuramoyl-L-alanyl-D-glutamate => ADP + Phosphate + H+ + UDP-N-acetylmuramoyl-L-alanyl-D-gamma-glutamyl-meso-2-6-diaminopimelate  (cytosol)

10. UDP-N-acetylmuramoyl-L-alanyl-D-glutamyl-meso-2,6-, EC 6.3.2.10, 6.3.2.15
   ATP + Ala-Ala + UDP-N-acetylmuramoyl-L-alanyl-D-gamma-glutamyl-meso-2-6-diaminopimelate => ADP + Phosphate + H+ + UDP-N-acetylmuramoyl-L-alanyl-D-glutamyl-6-carboxy-L-lysyl-D-alanyl- D-alanine  (cytosol)

11. LL-2,6-diaminoheptanedioate:2-oxoglutarate aminotransferase, EC 2.6.1.83
   2-Oxoglutarate + LL-2,6-Diaminopimelate => H2O + L-Glutamate + H+ + tetrahydrodipicolinate  (cytosol)

12. 2,3,4,5-Tetrahydrodipicolinate:NAD+ oxidoreductase, EC 1.3.1.26
   NAD + tetrahydrodipicolinate <=> NADH + H+ + Dihydrodipicolinate  (cytosol)

13. 2,3,4,5-Tetrahydrodipicolinate:NADP+ oxidoreductase, EC 1.3.1.26
   NADP + tetrahydrodipicolinate <=> NADPH + H+ + Dihydrodipicolinate  (cytosol)